Phosphatidylinositol signaling pathway in Parambassis ranga

Class: Signal transduction. Proteins placed by automatic annotation (unreviewed entries).

Member. Genes: LOC114444713 (A0A6P7JEN4), inpp4aa (A0A6P7KJ04)
  1D-myo-inositol 3,4-bisphosphate + H2O = 1D-myo-inositol 3-phosphate + phosphate [RHEA:43388]
  1D-myo-inositol 1,3,4-trisphosphate + H2O = 1D-myo-inositol 1,3-bisphosphate + phosphate [RHEA:43392]
Member. Genes: LOC114444713 (A0A6P7JEK4), inpp4aa (A0A6P7KMF1)
  1D-myo-inositol 1,3,4-trisphosphate + H2O = 1D-myo-inositol 1,3-bisphosphate + phosphate [RHEA:43392]
  1D-myo-inositol 3,4-bisphosphate + H2O = 1D-myo-inositol 3-phosphate + phosphate [RHEA:43388]
